A KEGG organism pathway
Organism: Pseudomonas pergaminensis (Prokaryotes > Bacteria > other Gammaproteobacteria > Pseudomonas)
Derived from the reference map by orthology, which does not show that the pathway is active here.
Only part of this genome's gene assignments is listed here.

Genes
ppk1 (KUA23_28930): polyphosphate kinase 1 [K00937; EC 2.7.4.1]
pnp (KUA23_25635): polyribonucleotide nucleotidyltransferase [K00962; EC 2.7.7.8]
eno (KUA23_06530): enolase 1/2/3 [K01689; EC 4.2.1.11]
rho (KUA23_28870): transcription termination factor Rho [K03628]
KUA23_01315: RecQ family ATP-dependent DNA helicase [K03654; EC 5.6.2.4]
recQ (KUA23_21785): DNA helicase RecQ [K03654; EC 5.6.2.4]
hfq (KUA23_02655): host factor-I protein [K03666]
rhlB (KUA23_05185): ATP-dependent RNA helicase RhlB [K03732; EC 5.6.2.7]
dnaK (KUA23_25745): molecular chaperone DnaK [K04043]
groL (KUA23_24455): chaperonin GroEL [K04077; EC 5.6.1.7]
KUA23_08980: DEAD/DEAH box helicase [K05592; EC 5.6.2.7]
rne (KUA23_22955): ribonuclease E [K08300; EC 3.1.26.12]
rnr (KUA23_02710): ribonuclease R [K12573; EC 3.1.13.1]
ppk2 (KUA23_15865): polyphosphate kinase 2 [K22468; EC 2.7.4.34]

Name of this pathway: RNA degradation - Pseudomonas pergaminensis
KEGG pathway ppeg03018
Class: Genetic Information Processing > Folding, sorting and degradation
